A KEGG organism pathway
Organism: Neisseria wadsworthii (Prokaryotes > Bacteria > Betaproteobacteria > Neisseria)
Genes are placed on KEGG's reference pathway by orthology. The organism may not use every step.

## Reaction sequence 1
(1) Acetyl-CoA <=> Acetyl phosphate. Acetyl-CoA + Orthophosphate <=> CoA + Acetyl phosphate (R00230, EC 2.3.1.8). Catalysed by phosphate acetyltransferase: pta (H3L96_08525).
(2) Acetyl phosphate <=> Acetate. ATP + Acetate <=> ADP + Acetyl phosphate (R00315, EC 2.7.2.1). Catalysed by acetate kinase: H3L96_10585, H3L96_11430.

## Further reactions
  Taurine => 5-L-Glutamyl-taurine. (5-L-Glutamyl)-peptide + Taurine <=> Peptide + 5-L-Glutamyl-taurine (R01687, EC 2.3.2.2). Catalysed by gamma-glutamyltranspeptidase / glutathione hydrolase: ggt (H3L96_03015).

This pathway is Taurine and hypotaurine metabolism - Neisseria wadsworthii.
KEGG pathway nwd00430
Class: Metabolism > Metabolism of other amino acids

## Modules complete in this genome
  Phosphate acetyltransferase-acetate kinase pathway, acetyl-CoA => acetate (M00579)
